# Fructose and mannose metabolism - Streptococcus pyogenes MGAS5005 (serotype M1)
KEGG pathway spz00051
Organism: Streptococcus pyogenes MGAS5005 (serotype M1) (Prokaryotes > Bacteria > Bacilli > Streptococcus)
Derived from the reference map by orthology, which does not show that the pathway is active here.
Class: Metabolism > Carbohydrate metabolism

## Reactions
D-Fructose 6-phosphate <=> D-Mannose 6-phosphate. D-Mannose 6-phosphate <=> D-Fructose 6-phosphate (R00772, EC 5.3.1.8). Catalysed by mannose-6-phosphate isomerase: pmi (M5005_Spy1538).
D-Fructose => D-Fructose 6-phosphate. ATP + D-Fructose <=> ADP + D-Fructose 6-phosphate (R00760, EC 2.7.1.4). Catalysed by fructokinase: scrK (M5005_Spy1539).
D-Fructose 6-phosphate => D-Fructose 1,6-bisphosphate. ATP + D-Fructose 6-phosphate <=> ADP + D-Fructose 1,6-bisphosphate (R00756, EC 2.7.1.11). Catalysed by 6-phosphofructokinase 1: pfk (M5005_Spy0989).
D-Fructose 1,6-bisphosphate <=> D-Glyceraldehyde 3-phosphate. D-Fructose 1,6-bisphosphate <=> Glycerone phosphate + D-Glyceraldehyde 3-phosphate (R01068, EC 4.1.2.13). Catalysed by fructose-bisphosphate aldolase, class II: fba (M5005_Spy1607).
D-Glyceraldehyde 3-phosphate <=> Glycerone phosphate (R01015, EC 5.3.1.1). Catalysed by triosephosphate isomerase (TIM): tpi (M5005_Spy0509).
D-Fructose 1-phosphate <=> Glycerone phosphate + D-Glyceraldehyde (R02568, EC 4.1.2.13). Catalysed by fructose-bisphosphate aldolase, class II: fba.
D-Fructose 1-phosphate => D-Fructose 1,6-bisphosphate. ATP + D-Fructose 1-phosphate <=> ADP + D-Fructose 1,6-bisphosphate (R13203, EC 2.7.1.56). Catalysed by 1-phosphofructokinase: fruB (M5005_Spy0661).
D-Fructose => D-Fructose 1-phosphate. Protein N(pi)-phospho-L-histidine + D-Fructose <=> Protein histidine + D-Fructose 1-phosphate (R03232, EC 2.7.1.202). Catalysed by fructose PTS system EIIBC or EIIC component: fruA (M5005_Spy0662).
D-Mannose => D-Mannose 6-phosphate. Protein N(pi)-phospho-L-histidine + D-Mannose <=> Protein histidine + D-Mannose 6-phosphate (R02630, EC 2.7.1.191). Catalysed by mannose PTS system EIIA component: M5005_Spy0780; mannose PTS system EIIAB component: manL (M5005_Spy1479); mannose PTS system EIIC component: manM (M5005_Spy1480); mannose PTS system EIID component: ptsD (M5005_Spy0783), manN (M5005_Spy1481).

## Compounds on the reference map, across all species
D-Fructose 6-phosphate; D-Fructose; GDP-mannose; Glycerone phosphate; D-Glyceraldehyde 3-phosphate; D-Mannose; (S)-Lactate; L-Sorbose; alpha-D-Glucose; D-Mannose 6-phosphate; GDP-L-fucose; D-Fructose 1,6-bisphosphate; Mannitol; (S)-Lactaldehyde; Mannan; L-Rhamnose; D-Glyceraldehyde; D-Mannose 1-phosphate; D-Mannitol 1-phosphate; beta-D-Fructose 2,6-bisphosphate; D-Sorbitol; L-Rhamnulose; GDP-D-mannuronate; L-Fucose; D-Fructose 1-phosphate; Sorbitol 6-phosphate; L-Fuculose 1-phosphate; L-Rhamnulose 1-phosphate; GDP-4-dehydro-6-deoxy-D-mannose; Fructan; D-Allose; L-Fuconate; L-Fuculose; (Alginate)n; L-Rhamnonate; L-Rhamnofuranose; 1,4-beta-D-Mannan; Sorbose 1-phosphate; D-Allose 6-phosphate; GDP-6-deoxy-D-talose; L-Fucose 1-phosphate; L-Rhamnono-1,4-lactone; GDP-6-deoxy-D-mannose; beta-D-Fructose 2-phosphate; 2-Dehydro-3-deoxy-L-fuconate; 2-Dehydro-3-deoxy-L-rhamnonate; (beta-D-Mannuronate)n; Oligouronide with 4-deoxy-alpha-L-erythro-hex-4-enopyranuronosyl group; ADP-mannose; 2-(alpha-D-Mannosyl)-3-phosphoglycerate; 2-O-(alpha-D-Mannosyl)-D-glycerate; L-Fucono-1,5-lactone; D-Allulose 6-phosphate; 2,4-Diketo-3-deoxy-L-fuconate; beta-L-Fucopyranose

## Related pathways
Glycolysis / Gluconeogenesis; Galactose metabolism; Ascorbate and aldarate metabolism; Amino sugar and nucleotide sugar metabolism; Pyruvate metabolism
